Pathway: Carbon fixation in photosynthetic organisms - Chelatococcus sp. CO-6
KEGG pathway chel00710
Organism: Chelatococcus sp. CO-6 (Prokaryotes > Bacteria > Alphaproteobacteria > Chelatococcus)
Derived from the reference map by orthology, which does not show that the pathway is active here.
Class: Metabolism > Energy metabolism

## CAM (Crassulacean acid metabolism), light (module M00169, complete in this genome)
(1) (S)-Malate <=> Pyruvate + CO2. (S)-Malate + NADP+ <=> Pyruvate + CO2 + NADPH + H+ (R00216, EC 1.1.1.40). Catalysed by malate dehydrogenase (oxaloacetate-decarboxylating)(NADP+): AL346_06555, AL346_19725.
(2) Pyruvate => Phosphoenolpyruvate. ATP + Pyruvate + Orthophosphate <=> AMP + Phosphoenolpyruvate + Diphosphate (R00206, EC 2.7.9.1). Catalysed by pyruvate, orthophosphate dikinase: AL346_13270.

## Reductive pentose phosphate cycle (Calvin cycle) (module M00165, partly present)
(1) CO2 + D-Ribulose 1,5-bisphosphate => 3-Phospho-D-glycerate. Reaction R00024. No gene is listed for this step.
(2) 3-Phospho-D-glycerate => 3-Phospho-D-glyceroyl phosphate. ATP + 3-Phospho-D-glycerate <=> ADP + 3-Phospho-D-glyceroyl phosphate (R01512, EC 2.7.2.3). Catalysed by phosphoglycerate kinase: pgk (AL346_03105).
(3) 3-Phospho-D-glyceroyl phosphate => D-Glyceraldehyde 3-phosphate. D-Glyceraldehyde 3-phosphate + Orthophosphate + NAD+ <=> 3-Phospho-D-glyceroyl phosphate + NADH + H+ (R01061, EC 1.2.1.12, 1.2.1.59). Catalysed by glyceraldehyde 3-phosphate dehydrogenase (phosphorylating): gapA (AL346_03095); glyceraldehyde-3-phosphate dehydrogenase (NAD(P)+) (phosphorylating): AL346_10520. Alternatively: D-Glyceraldehyde 3-phosphate + Orthophosphate + NADP+ <=> 3-Phospho-D-glyceroyl phosphate + NADPH + H+ (R01063, EC 1.2.1.59). Catalysed by glyceraldehyde-3-phosphate dehydrogenase (NAD(P)+) (phosphorylating): AL346_10520.
(4) D-Glyceraldehyde 3-phosphate <=> Glycerone phosphate (R01015, EC 5.3.1.1). Catalysed by triosephosphate isomerase (TIM): AL346_17850.
(5) D-Glyceraldehyde 3-phosphate + Glycerone phosphate => D-Fructose 1,6-bisphosphate. D-Fructose 1,6-bisphosphate <=> Glycerone phosphate + D-Glyceraldehyde 3-phosphate (R01068, EC 4.1.2.13). Catalysed by fructose-bisphosphate aldolase, class II: AL346_03110, AL346_22220.
(6) D-Fructose 1,6-bisphosphate => D-Fructose 6-phosphate. D-Fructose 1,6-bisphosphate + H2O <=> D-Fructose 6-phosphate + Orthophosphate (R00762, EC 3.1.3.11). Catalysed by fructose-1,6-bisphosphatase II / sedoheptulose-1,7-bisphosphatase: glpX (AL346_00315).
(7) D-Fructose 6-phosphate + D-Glyceraldehyde 3-phosphate <=> D-Erythrose 4-phosphate + D-Xylulose 5-phosphate (R01067, EC 2.2.1.1). Catalysed by transketolase: AL346_03090.
(8) D-Erythrose 4-phosphate + Glycerone phosphate => Sedoheptulose 1,7-bisphosphate. Sedoheptulose 1,7-bisphosphate <=> Glycerone phosphate + D-Erythrose 4-phosphate (R01829, EC 4.1.2.13). Catalysed by fructose-bisphosphate aldolase, class II: AL346_03110, AL346_22220.
(9) From the product of step 7: D-Erythrose 4-phosphate + D-Fructose 6-phosphate => Sedoheptulose 7-phosphate + D-Glyceraldehyde 3-phosphate. Sedoheptulose 7-phosphate + D-Glyceraldehyde 3-phosphate <=> D-Erythrose 4-phosphate + D-Fructose 6-phosphate (R08575, EC 2.2.1.2). Catalysed by transaldolase: AL346_08065.
(10) From the product of step 8: Sedoheptulose 1,7-bisphosphate => Sedoheptulose 7-phosphate. Sedoheptulose 1,7-bisphosphate + H2O <=> Sedoheptulose 7-phosphate + Orthophosphate (R01845, EC 3.1.3.11, 3.1.3.37). Catalysed by fructose-1,6-bisphosphatase II / sedoheptulose-1,7-bisphosphatase: glpX.
(11) Sedoheptulose 7-phosphate + D-Glyceraldehyde 3-phosphate <=> D-Ribose 5-phosphate + D-Xylulose 5-phosphate (R01641, EC 2.2.1.1). Catalysed by transketolase: AL346_03090.
(12) D-Ribose 5-phosphate <=> D-Ribulose 5-phosphate (R01056, EC 5.3.1.6). Catalysed by ribose 5-phosphate isomerase A: AL346_14400.
(13) From the product of step 11: D-Xylulose 5-phosphate => D-Ribulose 5-phosphate. D-Ribulose 5-phosphate <=> D-Xylulose 5-phosphate (R01529, EC 5.1.3.1). Catalysed by ribulose-phosphate 3-epimerase: AL346_01110.
(14) D-Ribulose 5-phosphate => D-Ribulose 1,5-bisphosphate. Reaction R01523. No gene is listed for this step.

## Further reactions
Oxaloacetate => (S)-Malate. (S)-Malate + NAD+ <=> Oxaloacetate + NADH + H+ (R00342, EC 1.1.1.37). Catalysed by malate dehydrogenase: AL346_08860.
Oxaloacetate => Phosphoenolpyruvate. ATP + Oxaloacetate <=> ADP + Phosphoenolpyruvate + CO2 (R00341, EC 4.1.1.49). Catalysed by phosphoenolpyruvate carboxykinase (ATP): AL346_07905.

## Modules complete in this genome
CAM (Crassulacean acid metabolism), light (M00169)
